Cholesterol metabolism in Haemonchus contortus
Subsystem of Haecon_GEMv03 (haecon-GEM), a genome-scale metabolic model of Haemonchus contortus. It holds 31 reactions and 12 genes.

reaction | equation | compartment | EC | gene rule | PMID
MAR01437: acetyl-CoA:acetoacetyl-CoA C-acetyltransferase (thioester-hydrolysing, carboxymethyl-forming) | acetoacetyl-CoA + acetyl-CoA + H2O -> CoA + H+ + HMG-CoA | cytosol | 2.3.3.10 | V3C99_015195 | 7913309, 11087424, 11108725, 1358203, 7893153
MAR01451: ATP:(R)-5-diphosphomevalonate carboxy-lyase (adding ATP | (R)-5-diphosphomevalonate + ATP -> ADP + CO2 + isopentenyl-pPP + Pi | cytosol | 4.1.1.33 | V3C99_010855 | 8626466, 11108725, 12121718, 12520181, 12736493, 12913254, 14972328, 15467276, 17180682, 9375384
MAR01457: Dimethylallyl-diphosphate:isopentenyl-diphosphate dimethylallyltranstransferase | dimethylallyl-PP + isopentenyl-pPP -> geranyl-PP + PPi | cytosol | 2.5.1.1, 2.5.1.10, 2.5.1.29 | V3C99_004842 or V3C99_008853 | 10026212, 9741684, 16684881, 11108725, 12121718, 17180682, 7295734, 8119922, 8188698
MAR01460: Geranyl-diphosphate:isopentenyl-diphosphate geranyltrans-transferase | geranyl-PP + isopentenyl-pPP -> farnesyl-PP + PPi | cytosol | 2.5.1.1, 2.5.1.10, 2.5.1.29 | V3C99_004842 or V3C99_008853 | 10026212, 9741684, 16684881, 11108725, 12121718, 17180682, 7295734, 8119922, 8188698
MAR11408: Farnesyltranstransferase | farnesyl-PP + isopentenyl-pPP -> PPi + 2-Trans,6-Trans,10-Trans-Geranylgeranyl Diphosphate | cytosol | 2.5.1.29 | V3C99_008853 | 17477828, 17477829
MAR01570 | H+ + NADPH + zymosterol -> cholestenol + NADP+ | cytosol | 1.3.1.72 | V3C99_011012 | 12162789, 9291139, 9638657
MAR01577: (S)-3-hydroxy-3-methylglutaryl-CoA acetoacetate-lyase (acetyl-CoA-forming) | HMG-CoA -> acetoacetate + acetyl-CoA | mitochondria | 4.1.3.4 | V3C99_018973 | 8440722, 164460
MAR00222: 24-Dehydrocholesterol Reductase [Precursor] | FADH2 + desmosterol -> cholesterol + FAD | endoplasmic reticulum | 2.3.1.42 | V3C99_011012 | 17984220, 19520779, 19520780
MAR01449: Hydroxymethylglutaryl Coenzyme A Lyase | HMG-CoA -> acetyl-CoA + acetoacetate | peroxisome | 4.1.3.4 | V3C99_018973 | 11111079
MAR01520: Mevalonate Kinase (ATP) | (R)-mevalonate + ATP -> ADP + H+ + (R)-5-phosphomevalonate | peroxisome | 2.7.1.36 | V3C99_001163 | 11111079
MAR01628: Phosphomevalonate Kinase | ATP + (R)-5-phosphomevalonate -> ADP + (R)-5-diphosphomevalonate | peroxisome | 2.7.4.2 | V3C99_016290 | 11111079
MAR00441: Diphosphomevalonate Decarboxylase | ATP + (R)-5-diphosphomevalonate -> ADP + CO2 + isopentenyl-pPP + Pi | peroxisome | 4.1.1.33 | V3C99_010855 | 8188698
MAR00285: Dimethylallyltranstransferase | isopentenyl-pPP + dimethylallyl-PP -> PPi + geranyl-PP | peroxisome | 2.5.1.1 | V3C99_004842 | 8188698
MAR01397: Geranyltranstransferase | isopentenyl-pPP + geranyl-PP -> PPi + farnesyl-PP | peroxisome | 2.5.1.10 | V3C99_004842 | 8188698
MAR01468: Isopentenyl-Diphosphate D-Isomerase | isopentenyl-pPP <-> dimethylallyl-PP | peroxisome | 5.3.3.2 | V3C99_001032 | 11111079
MAR01578: Cholesterol Monooxygenase | cholesterol + H+ + NADPH + O2 <-> H2O + NADP+ + 20-hydroxycholesterol | mitochondria | - | - | 1525048
MAR02206: Lanosterol D24-Reductase | NADP+ + lathosterol <-> H+ + NADPH + 5alpha-cholesta-7,24-dien-3beta-ol | endoplasmic reticulum | 1.3.1.72 | V3C99_011012 | 7946524
MAR02300: Methylsterol Monooxygenase | H+ + NADPH + 2 O2 + 14-demethyllanosterol -> 2 H2O + NADP+ + 4alpha-carboxy-4beta-methyl-5alpha-cholesta-8,24-dien-3beta-ol | endoplasmic reticulum | 1.14.13.72 | - | 14653780, 6299366, 7430141
MAR02302: Biosynthesis of Steroids Enzyme Catalyzed | 2 H2O + 4alpha-methylzymosterol -> CO2 + 6 H+ + zymosterol | endoplasmic reticulum | - | - | 11108725
MAR02337: Delta24-Sterol Reductase | H+ + NADPH + zymosterol <-> NADP+ + cholestenol | endoplasmic reticulum | 1.3.1.72 | V3C99_011012 | 12162789, 9291139, 9638657
MAR03419 | H+ + NADPH + desmosterol <-> NADP+ + cholesterol | nucleus | 1.1.1.35 | - | 11111101
MAR03536 | 3 24,25-dihydrolanosterol + CO2 <-> 2 H2O + 3 4,4-Dimethylcholesta-8(9),14-Dien-3Beta-Ol + 4 One Carbon Unit | cytosol | - | - | 11111101
MAR03598 | CO2 + 3 lanosterol -> 3 4,4-dimethyl-5alpha-cholesta-8,14,24-trien-3beta-ol + 2 H2O + 4 One Carbon Unit | cytosol | - | - | 11111101
MAR08218: Desmosterol Reductase | H+ + NADPH + desmosterol -> cholesterol + NADP+ | endoplasmic reticulum | - | V3C99_011012 | 17015489, 18216769, 6833883, 11229876
MAR09942: Hydrolysis of 1-Gamma-Linolenoyl-Cholesterol, Cholesterol-Ester (18:3, Delta 6, 9, 12) | H2O + 1-Gamma-Linolenoyl-Cholesterol, Cholesterol-Ester (18:3, Delta 6, 9, 12) -> cholesterol + gamma-linolenate + H+ | lysosome | 3.1.1.13 | V3C99_000399 or V3C99_000401 or V3C99_000731 | 377822
MAR09943: Hydrolysis of 1-Linoleoyl-Cholesterol, Cholesterol-Ester (18:2, Delta 9, 12) | H2O + 1-Linoleoyl-Cholesterol, Cholesterol-Ester (18:2, Delta 9, 12) -> cholesterol + H+ + linoleate | lysosome | 3.1.1.13 | V3C99_000399 or V3C99_000401 or V3C99_000731 | 377822
MAR09944: Hydrolysis of 1-Vaccenoyl-Cholesterol, Cholesterol-Ester (18:1, Delta 11) | H2O + 1-Vaccenoyl-Cholesterol, Cholesterol-Ester (18:1, Delta 11) -> cholesterol + cis-vaccenic acid + H+ | lysosome | 3.1.1.13 | V3C99_000399 or V3C99_000401 or V3C99_000731 | 377822
MAR09945: Hydrolysis of 1-Timnodnoyl-Cholesterol, Cholesterol-Ester (20:5, Delta 5, 8, 11, 14, 17) | H2O + 1-Timnodnoyl-Cholesterol, Cholesterol-Ester (20:5, Delta 5,8,11,14,17) -> cholesterol + EPA + H+ | lysosome | 3.1.1.13 | V3C99_000399 or V3C99_000401 or V3C99_000731 | 377822
MAR09946: Hydrolysis of Cholesteryl Arachidonate, Cholesterol-Ester (20:4, Delta 5, 8, 11, 14) | H2O + Cholesteryl Arachidonate, Cholesterol-Ester (20:4, Delta 5,8,11,14) -> arachidonate + cholesterol + H+ | lysosome | 3.1.1.13 | V3C99_000399 or V3C99_000401 or V3C99_000731 | 377822
MAR09947: Hydrolysis of Cholesteryl Docosahexanoate, Cholesterol-Ester (22:6, Delta 4, 7, 10, 13, 16, 19) | H2O + Cholesteryl Docosahexanoate, Cholesterol-Ester (22:6, Delta 4,7,10,13,16,19) -> cholesterol + DHA + H+ | lysosome | 3.1.1.13 | V3C99_000399 or V3C99_000401 or V3C99_000731 | 377822
MAR11506: Formation of Mevalonate-Lactone | (R)-mevalonate + H+ -> H2O + Mevalonate-Lactone | cytosol | - | - | 11522061

Genes: V3C99_015195, V3C99_010855, V3C99_004842, V3C99_008853, V3C99_011012, V3C99_018973, V3C99_001032, V3C99_001163, V3C99_016290, V3C99_000399, V3C99_000401, V3C99_000731